Target: Traf4
Organism: Mus musculus (translated from human by orthology)
Evidence: text mining, prediction, high-throughput screens or automatic expansion of pathway diagrams; not curated as such by hand
Identifier: Q61382
Protein name: TNF receptor-associated factor 4

Text-mined or predicted regulation:
- Tp53 (Cellular tumor antigen p53) induces transcription of Traf4 [ExTRI, GEREDB, HOCOMOCO, JASPAR, PAZAR, ReMap, DoRothEA confidence B; PMID 12788948, 16969126]
- Alx1 (ALX homeobox protein 1) induces transcription of Traf4 [ExTRI; PMID 9753625]
- Tp63 (Tumor protein 63) induces transcription of Traf4 [ExTRI; PMID 18087216]
- Transcription factors without a cited paper, each regulates transcription of Traf4: Bcl3, E2f6, Nfkb1, Tcf12, Zbtb7a [ENCODE-proximal]; Ctcf [ENCODE-proximal, PAZAR, DoRothEA confidence D]; E2f4, Egr1, Esr1, Ets1, Foxa1, Foxp1, Gata3, Hnf4a, Mitf, Stat1, Znf263 [PAZAR, DoRothEA confidence D]; Ep300 [ENCODE-distal, ENCODE-proximal]; Klf5, Mnt, Smad5, Srebf1 [ReMap, DoRothEA confidence D]; Nfkb2 [ARACNe-GTEx, KEGG, DoRothEA confidence D]; Sox9 [ARACNe-GTEx, ReMap, DoRothEA confidence C]; Tead2 [JASPAR, ReMap, DoRothEA confidence C]; Tfap2c [ARACNe-GTEx, PAZAR, DoRothEA confidence D]